Transport, Inner Membrane in Marinibacterium profundimaris 22II1 22F33
Subsystem of EMBL GEMs Marinibacterium profundimaris 22II1 22F33, a genome-scale metabolic model of Marinibacterium profundimaris 22II1 22F33. It holds 124 reactions and 114 genes.
The model file names no subsystems; reactions are grouped by the subsystem or pathway that their identifiers have in BiGG, VMH, KEGG or MetaCyc, so a group may be only a fragment of its pathway.

1. 2-Acyl-sn-glycero-3-phosphoethanolamine (n-C12:0) transporter via facilitated diffusion (periplasm) (2AGPE120tipp)
   2-Acyl-sn-glycero-3-phosphoethanolamine (n-C12:0) [periplasm] => 2-Acyl-sn-glycero-3-phosphoethanolamine (n-C12:0) [cytosol]

2. 2-Acyl-sn-glycero-3-phosphoethanolamine (n-C14:0) transporter via facilitated diffusion (periplasm) (2AGPE140tipp)
   2-Acyl-sn-glycero-3-phosphoethanolamine (n-C14:0) [periplasm] => 2-Acyl-sn-glycero-3-phosphoethanolamine (n-C14:0) [cytosol]

3. 2-Acyl-sn-glycero-3-phosphoethanolamine (n-C14:1) transporter via facilitated diffusion (periplasm) (2AGPE141tipp)
   2-Acyl-sn-glycero-3-phosphoethanolamine (n-C14:1) [periplasm] => 2-Acyl-sn-glycero-3-phosphoethanolamine (n-C14:1) [cytosol]

4. 2-Acyl-sn-glycero-3-phosphoethanolamine (n-C16:1) transporter via facilitated diffusion (periplasm) (2AGPE161tipp)
   2-Acyl-sn-glycero-3-phosphoethanolamine (n-C16:1) [periplasm] => 2-Acyl-sn-glycero-3-phosphoethanolamine (n-C16:1) [cytosol]

5. 2-Acyl-sn-glycero-3-phosphoethanolamine (n-C18:1) transporter via facilitated diffusion (periplasm) (2AGPE181tipp)
   2-Acyl-sn-glycero-3-phosphoethanolamine (n-C18:1) [periplasm] => 2-Acyl-sn-glycero-3-phosphoethanolamine (n-C18:1) [cytosol]

6. 2DHGLCNkt tpp (2DHGLCNkt_tpp)
   H+ [periplasm] + 2-Dehydro-D-gluconate [periplasm] => H+ [cytosol] + 2-Dehydro-D-gluconate [cytosol]

7. H+/Isovalerate symport (periplasm) (3MBt2pp)
   H+ [periplasm] + 3-Methylbutanoic acid [periplasm] => H+ [cytosol] + 3-Methylbutanoic acid [cytosol]
   Genes: WP_088649266.1

8. Na+/Isovalerate symport (periplasm) (3MBt4pp)
   Sodium [periplasm] + 3-Methylbutanoic acid [periplasm] => Sodium [cytosol] + 3-Methylbutanoic acid [cytosol]
   Genes: WP_088649266.1

9. 4 hydroxyphenylacetate transport in via proton symport periplasm (4HOXPACt2pp)
   H+ [periplasm] + 4-Hydroxyphenylacetate [periplasm] => H+ [cytosol] + 4-Hydroxyphenylacetate [cytosol]
   Genes: WP_088649792.1

10. Acetate reversible transport via proton symport (periplasm) (ACt2rpp)
   Acetate [periplasm] + H+ [periplasm] <=> Acetate [cytosol] + H+ [cytosol]
   Genes: WP_088649266.1

11. Na+/Acetate symport (periplasm) (ACt4pp)
   Acetate [periplasm] + Sodium [periplasm] <=> Acetate [cytosol] + Sodium [cytosol]
   Genes: WP_088649266.1

12. D-alanyl-D-alanine (DalaDala) transport via ABC system (periplasm) (ALAALAabcpp)
   ATP [cytosol] + H2O [cytosol] + D-Alanyl-D-alanine [periplasm] => ADP [cytosol] + D-Alanyl-D-alanine [cytosol] + H+ [cytosol] + Phosphate [cytosol]
   Genes: (WP_088649623.1 and WP_088649714.1 and WP_088650371.1 and WP_088650372.1 and WP_088652618.1) or (WP_088649714.1 and WP_088649775.1 and WP_088649776.1 and WP_088649786.1 and WP_088650371.1) or (WP_088649714.1 and WP_088649775.1 and WP_088649786.1 and WP_088650371.1 and WP_088650374.1) or (WP_088649714.1 and WP_088649781.1 and WP_088650371.1 and WP_088650372.1 and WP_088652618.1) or (WP_088649714.1 and WP_088649781.1 and WP_088650371.1 and WP_088650546.1 and WP_088652618.1) or (WP_088649714.1 and WP_088649786.1 and WP_088650371.1 and WP_088650373.1 and WP_088650374.1) or (WP_088649751.1 and WP_088649781.1 and WP_088649902.1 and WP_088650371.1 and WP_088652618.1) or (WP_088649751.1 and WP_088649781.1 and WP_088650371.1 and WP_088650372.1 and WP_088652618.1)

13. Arsenite transporter via sodium antiport (periplasm) (ASO3t4pp)
   Arsenite [cytosol] + Sodium [periplasm] => Sodium [cytosol] + Arsenite [periplasm]
   Genes: WP_088651222.1

14. L-aspartate transport via ABC system (periplasm) (ASPabcpp), EC 3.6.3.21
   ATP [cytosol] + H2O [cytosol] + L-Aspartate [periplasm] => ADP [cytosol] + L-Aspartate [cytosol] + H+ [cytosol] + Phosphate [cytosol]
   Genes: WP_088650249.1 and WP_088650250.1 and WP_088650251.1 and WP_088650252.1

15. Butanol transport via proton symport (periplasm) (BTOHt2rpp)
   H+ [periplasm] + Butanol [periplasm] <=> H+ [cytosol] + Butanol [cytosol]

16. Butanesulfonate transport via ABC system (periplasm) (BUTSO3abcpp)
   ATP [cytosol] + H2O [cytosol] + Butanesulfonate [periplasm] => ADP [cytosol] + Butanesulfonate [cytosol] + H+ [cytosol] + Phosphate [cytosol]
   Genes: WP_088650232.1 and WP_088650233.1 and WP_088650234.1

17. Butyrate transport via proton symport, reversible (periplasm) (BUTt2rpp)
   Butyrate (n-C4:0) [periplasm] + H+ [periplasm] <=> Butyrate (n-C4:0) [cytosol] + H+ [cytosol]
   Genes: WP_088649266.1

18. Butyrate transport via sodium symport (periplasm) (BUTt4pp)
   Butyrate (n-C4:0) [periplasm] + Sodium [periplasm] => Butyrate (n-C4:0) [cytosol] + Sodium [cytosol]
   Genes: WP_088649266.1

19. Catechol transport via diffusion   periplasm (CATECHOLtpp)
   Catechol [periplasm] <=> Catechol [cytosol]

20. L-Cysteinylglycine (Cys-Gly) transport via ABC system (periplasm) (CGLYabcpp)
   ATP [cytosol] + H2O [cytosol] + Cys-Gly [periplasm] => ADP [cytosol] + Cys-Gly [cytosol] + H+ [cytosol] + Phosphate [cytosol]
   Genes: (WP_088649623.1 and WP_088649714.1 and WP_088650371.1 and WP_088650372.1 and WP_088652618.1) or (WP_088649714.1 and WP_088649781.1 and WP_088650371.1 and WP_088650372.1 and WP_088652618.1) or (WP_088649714.1 and WP_088649781.1 and WP_088650371.1 and WP_088650546.1 and WP_088652618.1) or (WP_088649751.1 and WP_088649781.1 and WP_088649902.1 and WP_088650371.1 and WP_088652618.1) or (WP_088649751.1 and WP_088649781.1 and WP_088650371.1 and WP_088650372.1 and WP_088652618.1)

21. CO2 transporter via diffusion (periplasm) (CO2tpp)
   CO2 [periplasm] <=> CO2 [cytosol]
   Genes: none (spontaneous)

22. Chromate transport via ABC system (periplasm) (CRO4abcpp)
   ATP [cytosol] + H2O [cytosol] + Chromate [periplasm] => ADP [cytosol] + H+ [cytosol] + Phosphate [cytosol] + Chromate [cytosol]
   Genes: WP_088650161.1 and WP_088650162.1 and WP_088650163.1 and WP_088650164.1

23. D-alanine transport in via proton symport (periplasm) (DALAt2pp)
   D-Alanine [periplasm] + H+ [periplasm] => D-Alanine [cytosol] + H+ [cytosol]

24. D-arabinose transport via proton antiport (periplasm) (DARBt3ipp)
   H+ [periplasm] + D Arabinose [cytosol] => H+ [cytosol] + D Arabinose [periplasm]
   Genes: WP_088647792.1 or WP_088649850.1

25. Ethanesulfonate transport via ABC system (periplasm) (ETHSO3abcpp)
   ATP [cytosol] + H2O [cytosol] + Ethanesulfonate [periplasm] => ADP [cytosol] + Ethanesulfonate [cytosol] + H+ [cytosol] + Phosphate [cytosol]
   Genes: WP_088650232.1 and WP_088650233.1 and WP_088650234.1

26. Ethanol reversible transport via diffusion (periplasm) (ETOHtrpp)
   Ethanol [periplasm] <=> Ethanol [cytosol]
   Genes: none (spontaneous)

27. Fatty-acid--CoA ligase (isobutanoate transport via vectoral Co-A coupling) (FACOAL40It2pp)
   ATP [cytosol] + CoA [cytosol] + H+ [periplasm] + Isobutyrate [periplasm] => AMP [cytosol] + H+ [cytosol] + Diphosphate [cytosol] + Isobutyryl-CoA [cytosol]
   Genes: WP_088649710.1

28. Fatty-acid--CoA ligase (butanoate transport via vectoral Co-A coupling) (FACOAL40t2pp)
   ATP [cytosol] + CoA [cytosol] + Butyrate (n-C4:0) [periplasm] + H+ [periplasm] => AMP [cytosol] + Butanoyl-CoA [cytosol] + H+ [cytosol] + Diphosphate [cytosol]
   Genes: WP_088649710.1

29. Fatty-acid--CoA ligase (isovalerate transport via vectoral Co-A coupling) (FACOAL50It2pp)
   ATP [cytosol] + CoA [cytosol] + H+ [periplasm] + 3-Methylbutanoic acid [periplasm] => AMP [cytosol] + H+ [cytosol] + Diphosphate [cytosol] + Isovaleryl-CoA [cytosol]
   Genes: WP_088649710.1

30. Iron (II) transport via ABC system (GTP) (periplasm) (FE2Gabcpp)
   GTP [cytosol] + H2O [cytosol] + Fe2+ [periplasm] => Fe2+ [cytosol] + GDP [cytosol] + H+ [cytosol] + Phosphate [cytosol]
   Genes: WP_088648029.1

31. Iron (III) transport via ABC system (GTP) (periplasm) (FE3Gabcpp)
   GTP [cytosol] + H2O [cytosol] + Fe3+ [periplasm] => Fe3+ [cytosol] + GDP [cytosol] + H+ [cytosol] + Phosphate [cytosol]
   Genes: WP_088648029.1

32. Enterochelin transport2 via ABC system periplasm (FEENTER2tpp)
   ATP [cytosol] + Enterochelin [cytosol] + H2O [cytosol] => ADP [cytosol] + H+ [cytosol] + Phosphate [cytosol] + Enterochelin [periplasm]
   Genes: WP_088652598.1 or WP_088652875.1

33. Ferulate transport via diffusion   periplasm (FERtpp)
   Ferulate [periplasm] <=> Ferulate [cytosol]

34. Sn-glycerol-3-phosphocholine transport via ABC system (periplasm) (G3PCabcpp)
   ATP [cytosol] + H2O [cytosol] + Sn-Glycero-3-phosphocholine [periplasm] => ADP [cytosol] + Sn-Glycero-3-phosphocholine [cytosol] + H+ [cytosol] + Phosphate [cytosol]
   Genes: (WP_088648163.1 and WP_088648164.1 and WP_088648165.1 and WP_088648698.1) or (WP_088648163.1 and WP_088648164.1 and WP_088648165.1 and WP_088649797.1)

35. Sn-glycerol-3-phosphoethanolamine transport via ABC system (periplasm) (G3PEabcpp)
   ATP [cytosol] + H2O [cytosol] + Sn-Glycero-3-phosphoethanolamine [periplasm] => ADP [cytosol] + Sn-Glycero-3-phosphoethanolamine [cytosol] + H+ [cytosol] + Phosphate [cytosol]
   Genes: (WP_088648163.1 and WP_088648164.1 and WP_088648165.1 and WP_088648698.1) or (WP_088648163.1 and WP_088648164.1 and WP_088648165.1 and WP_088649797.1)

36. Sn-glycerol-3-phosphoglycerol transport via ABC system (periplasm) (G3PGabcpp)
   ATP [cytosol] + H2O [cytosol] + Glycerophosphoglycerol [periplasm] => ADP [cytosol] + Glycerophosphoglycerol [cytosol] + H+ [cytosol] + Phosphate [cytosol]
   Genes: (WP_088648163.1 and WP_088648164.1 and WP_088648165.1 and WP_088648698.1) or (WP_088648163.1 and WP_088648164.1 and WP_088648165.1 and WP_088649797.1)

37. Sn-glycerol-3-phosphoethanolamine transport via ABC system (periplasm) (G3PIabcpp)
   ATP [cytosol] + H2O [cytosol] + Sn-Glycero-3-phospho-1-inositol [periplasm] => ADP [cytosol] + Sn-Glycero-3-phospho-1-inositol [cytosol] + H+ [cytosol] + Phosphate [cytosol]
   Genes: (WP_088648163.1 and WP_088648164.1 and WP_088648165.1 and WP_088648698.1) or (WP_088648163.1 and WP_088648164.1 and WP_088648165.1 and WP_088649797.1)

38. Sn-glycerol-3-phosphoserine transport via ABC system (periplasm) (G3PSabcpp)
   ATP [cytosol] + H2O [cytosol] + Glycerophosphoserine [periplasm] => ADP [cytosol] + Glycerophosphoserine [cytosol] + H+ [cytosol] + Phosphate [cytosol]
   Genes: (WP_088648163.1 and WP_088648164.1 and WP_088648165.1 and WP_088648698.1) or (WP_088648163.1 and WP_088648164.1 and WP_088648165.1 and WP_088649797.1)

39. D-galactose transport via ABC system (periplasm) (GALabcpp), EC 3.6.3.17
   ATP [cytosol] + H2O [cytosol] + D-Galactose [periplasm] => ADP [cytosol] + D-Galactose [cytosol] + H+ [cytosol] + Phosphate [cytosol]
   Genes: (WP_088650555.1 and WP_088650556.1 and WP_088650557.1 and WP_088650558.1) or (WP_088650555.1 and WP_088650557.1 and WP_088650558.1 and WP_088651941.1)

40. D-galacturonate transport via proton symport, reversible (periplasm) (GALURt2rpp)
   D-Galacturonate [periplasm] + H+ [periplasm] <=> D-Galacturonate [cytosol] + H+ [cytosol]

41. D-glucose transport via ABC system (periplasm) (GLCabcpp), EC 3.6.3.17
   ATP [cytosol] + H2O [cytosol] + D-Glucose [periplasm] => ADP [cytosol] + D-Glucose [cytosol] + H+ [cytosol] + Phosphate [cytosol]
   Genes: WP_088648191.1 and WP_088648192.1 and WP_088648702.1 and WP_088651089.1

42. L-glutamine transport via ABC system (periplasm) (GLNabcpp), EC 3.6.3.21
   ATP [cytosol] + H2O [cytosol] + L-Glutamine [periplasm] => ADP [cytosol] + L-Glutamine [cytosol] + H+ [cytosol] + Phosphate [cytosol]
   Genes: (WP_088649866.1 and WP_088652539.1) or (WP_088649015.1 and WP_088651402.1 and WP_088651404.1) or (WP_088649866.1 and WP_088649867.1 and WP_088651404.1)

43. L-glutamate transport via ABC system (periplasm) (GLUabcpp), EC 3.6.3.21
   ATP [cytosol] + H2O [cytosol] + L-Glutamate [periplasm] => ADP [cytosol] + L-Glutamate [cytosol] + H+ [cytosol] + Phosphate [cytosol]
   Genes: WP_088650249.1 and WP_088650250.1 and WP_088650251.1 and WP_088650252.1

44. L-glutamate transport via proton symport, reversible (periplasm) (GLUt2rpp)
   L-Glutamate [periplasm] + H+ [periplasm] <=> L-Glutamate [cytosol] + H+ [cytosol]
   Genes: WP_088648411.1 and WP_088648716.1 and WP_088651405.1

45. Glycine betaine transport via ABC system (periplasm) (GLYBabcpp)
   ATP [cytosol] + H2O [cytosol] + Glycine betaine [periplasm] => ADP [cytosol] + Glycine betaine [cytosol] + H+ [cytosol] + Phosphate [cytosol]
   Genes: WP_088650689.1 and WP_088650690.1 and WP_088650692.1

46. Sn-Glycerol 2-phosphate transport via ABC system (periplasm) (GLYC2Pabcpp)
   ATP [cytosol] + H2O [cytosol] + Glycerol 2-phosphate [periplasm] => ADP [cytosol] + Glycerol 2-phosphate [cytosol] + H+ [cytosol] + Phosphate [cytosol]
   Genes: (WP_088648163.1 and WP_088648164.1 and WP_088648165.1 and WP_088648698.1) or (WP_088648163.1 and WP_088648164.1 and WP_088648165.1 and WP_088649797.1)

47. Sn-Glycerol 3-phosphate transport via ABC system (periplasm) (GLYC3Pabcpp), EC 3.6.3.20
   ATP [cytosol] + H2O [cytosol] + Glycerol 3-phosphate [periplasm] => ADP [cytosol] + Glycerol 3-phosphate [cytosol] + H+ [cytosol] + Phosphate [cytosol]
   Genes: (WP_088648163.1 and WP_088648164.1 and WP_088648165.1 and WP_088648698.1) or (WP_088648163.1 and WP_088648164.1 and WP_088648165.1 and WP_088649797.1)

48. Glycerol transport via channel (periplasm) (GLYCtpp)
   Glycerol [cytosol] <=> Glycerol [periplasm]
   Genes: none (spontaneous)

49. H2O transport via diffusion (periplasm) (H2Otpp)
   H2O [periplasm] <=> H2O [cytosol]
   Genes: none (spontaneous)

50. Hydrogen transport diffusion (periplasm) (H2tpp)
   H2 [periplasm] <=> H2 [cytosol]
   Genes: none (spontaneous)

51. L-histidine transport via ABC system (periplasm) (HISabcpp), EC 3.6.3.21
   ATP [cytosol] + H2O [cytosol] + L-Histidine [periplasm] => ADP [cytosol] + H+ [cytosol] + L-Histidine [cytosol] + Phosphate [cytosol]
   Genes: (WP_088649866.1 and WP_088652539.1) or (WP_088650249.1 and WP_088650250.1 and WP_088650251.1 and WP_088650252.1)

52. L-isoleucine transport via ABC system (periplasm) (ILEabcpp)
   ATP [cytosol] + H2O [cytosol] + L-Isoleucine [periplasm] => ADP [cytosol] + H+ [cytosol] + L-Isoleucine [cytosol] + Phosphate [cytosol]
   Genes: (WP_088650249.1 and WP_088650250.1 and WP_088650251.1 and WP_088650252.1) or (WP_088647925.1 and WP_088647927.1 and WP_088648277.1 and WP_088648279.1 and WP_088649389.1) or (WP_088647925.1 and WP_088647927.1 and WP_088649389.1 and WP_088649391.1 and WP_088651924.1) or (WP_088647925.1 and WP_088648277.1 and WP_088648279.1 and WP_088648280.1 and WP_088649389.1) or (WP_088647925.1 and WP_088648277.1 and WP_088648280.1 and WP_088649389.1 and WP_088649391.1) or (WP_088649389.1 and WP_088651237.1 and WP_088651240.1 and WP_088651241.1 and WP_088652164.1)

53. Isethionate transport via ABC system (periplasm) (ISETACabcpp)
   ATP [cytosol] + H2O [cytosol] + Isethionic acid [periplasm] => ADP [cytosol] + H+ [cytosol] + Isethionic acid [cytosol] + Phosphate [cytosol]
   Genes: WP_088650232.1 and WP_088650233.1 and WP_088650234.1

54. KDO(2)-lipid IV A transport via ABC system (periplasm) (K2L4Aabcpp)
   ATP [cytosol] + H2O [cytosol] + KDO(2)-lipid IV(A) [cytosol] => ADP [cytosol] + H+ [cytosol] + Phosphate [cytosol] + KDO(2)-lipid IV(A) [periplasm]
   Genes: WP_088650815.1 or WP_088650981.1 or WP_088652597.1

55. Lactose transport via proton aniport (periplasm) (LCTSt3ipp)
   Lactose [cytosol] + H+ [periplasm] => H+ [cytosol] + Lactose [periplasm]
   Genes: WP_088647792.1

56. L-leucine transport via ABC system (periplasm) (LEUabcpp)
   ATP [cytosol] + H2O [cytosol] + L-Leucine [periplasm] => ADP [cytosol] + H+ [cytosol] + L-Leucine [cytosol] + Phosphate [cytosol]
   Genes: (WP_088648277.1 and WP_088648280.1 and WP_088649389.1 and WP_088649391.1) or (WP_088650249.1 and WP_088650250.1 and WP_088650251.1 and WP_088650252.1) or (WP_088647902.1 and WP_088647925.1 and WP_088648277.1 and WP_088648280.1 and WP_088649389.1) or (WP_088647925.1 and WP_088647927.1 and WP_088648277.1 and WP_088648279.1 and WP_088649389.1) or (WP_088647925.1 and WP_088647927.1 and WP_088649389.1 and WP_088649391.1 and WP_088651924.1) or (WP_088647925.1 and WP_088648277.1 and WP_088648279.1 and WP_088648280.1 and WP_088649389.1) or (WP_088647925.1 and WP_088648277.1 and WP_088648280.1 and WP_088649389.1 and WP_088649391.1) or (WP_088649389.1 and WP_088651237.1 and WP_088651240.1 and WP_088651241.1 and WP_088652164.1)

57. L-Lyxose transport via proton symport (periplasm) (LYXt2pp)
   H+ [periplasm] + L-Lyxose [periplasm] => H+ [cytosol] + L-Lyxose [cytosol]

58. Methanol reversible transport via diffusion (periplasm) (MEOHtrpp)
   Methanol [periplasm] <=> Methanol [cytosol]
   Genes: none (spontaneous)

59. L-methionine transport via ABC system (periplasm) (METabcpp)
   ATP [cytosol] + H2O [cytosol] + L-Methionine [periplasm] => ADP [cytosol] + H+ [cytosol] + L-Methionine [cytosol] + Phosphate [cytosol]
   Genes: WP_088650249.1 and WP_088650250.1 and WP_088650251.1 and WP_088650252.1

60. Methanesulfonate transport via ABC system (periplasm) (MSO3abcpp)
   ATP [cytosol] + H2O [cytosol] + Methanesulfonate [periplasm] => ADP [cytosol] + H+ [cytosol] + Methanesulfonate [cytosol] + Phosphate [cytosol]
   Genes: WP_088650232.1 and WP_088650233.1 and WP_088650234.1

61. Nitrate transport in via proton symport (periplasm) (NO3t2pp)
   H+ [periplasm] + Nitrate [periplasm] => H+ [cytosol] + Nitrate [cytosol]

62. Oxalate:Formate antiporter (periplasm) (OXFOt4pp)
   Formate [cytosol] + Oxalate [periplasm] <=> Oxalate [cytosol] + Formate [periplasm]

63. Phosphatidate transport via ABC system (n-C12:0, periplasm) (PA120abcpp)
   ATP [cytosol] + H2O [cytosol] + 1,2-didodecanoyl-sn-glycerol 3-phosphate [cytosol] => ADP [cytosol] + H+ [cytosol] + Phosphate [cytosol] + 1,2-didodecanoyl-sn-glycerol 3-phosphate [periplasm]
   Genes: WP_088650815.1 or WP_088650981.1 or WP_088652597.1

64. Phosphatidate transport via ABC system (n-C14:0, periplasm) (PA140abcpp)
   ATP [cytosol] + H2O [cytosol] + 1,2-ditetradecanoyl-sn-glycerol 3-phosphate [cytosol] => ADP [cytosol] + H+ [cytosol] + Phosphate [cytosol] + 1,2-ditetradecanoyl-sn-glycerol 3-phosphate [periplasm]
   Genes: WP_088650815.1 or WP_088650981.1 or WP_088652597.1

65. Phosphatidate transport via ABC system (n-C14:1, periplasm) (PA141abcpp)
   ATP [cytosol] + H2O [cytosol] + 1,2-ditetradec-7-enoyl-sn-glycerol 3-phosphate [cytosol] => ADP [cytosol] + H+ [cytosol] + Phosphate [cytosol] + 1,2-ditetradec-7-enoyl-sn-glycerol 3-phosphate [periplasm]
   Genes: WP_088650815.1 or WP_088650981.1 or WP_088652597.1

66. Phosphatidate transport via ABC system (n-C16:0, periplasm) (PA160abcpp)
   ATP [cytosol] + H2O [cytosol] + 1,2-dihexadecanoyl-sn-glycerol 3-phosphate [cytosol] => ADP [cytosol] + H+ [cytosol] + Phosphate [cytosol] + 1,2-dihexadecanoyl-sn-glycerol 3-phosphate [periplasm]
   Genes: WP_088650815.1 or WP_088650981.1 or WP_088652597.1

67. Phosphatidate transport via ABC system (n-C16:1, periplasm) (PA161abcpp)
   ATP [cytosol] + H2O [cytosol] + 1,2-dihexadec-9-enoyl-sn-glycerol 3-phosphate [cytosol] => ADP [cytosol] + H+ [cytosol] + Phosphate [cytosol] + 1,2-dihexadec-9-enoyl-sn-glycerol 3-phosphate [periplasm]
   Genes: WP_088650815.1 or WP_088650981.1 or WP_088652597.1

68. Phosphatidate transport via ABC system (n-C18:0, periplasm) (PA180abcpp)
   ATP [cytosol] + H2O [cytosol] + 1,2-dioctadecanoyl-sn-glycerol 3-phosphate [cytosol] => ADP [cytosol] + H+ [cytosol] + Phosphate [cytosol] + 1,2-dioctadecanoyl-sn-glycerol 3-phosphate [periplasm]
   Genes: WP_088650815.1 or WP_088650981.1 or WP_088652597.1

69. Phosphatidate transport via ABC system (n-C18:1, periplasm) (PA181abcpp)
   ATP [cytosol] + H2O [cytosol] + 1,2-dioctadec-11-enoyl-sn-glycerol 3-phosphate [cytosol] => ADP [cytosol] + H+ [cytosol] + Phosphate [cytosol] + 1,2-dioctadec-11-enoyl-sn-glycerol 3-phosphate [periplasm]
   Genes: WP_088650815.1 or WP_088650981.1 or WP_088652597.1

70. Phenylacetic acid transport via sodium symport MSF (PACt3)
   Sodium [periplasm] + Phenylacetic acid [periplasm] <=> Sodium [cytosol] + Phenylacetic acid [cytosol]

71. Phosphatidylethanolamine transport via ABC system (n-C12:0, periplasm) (PE120abcpp)
   ATP [cytosol] + H2O [cytosol] + Phosphatidylethanolamine (didodecanoyl, n-C12:0) [cytosol] => ADP [cytosol] + H+ [cytosol] + Phosphate [cytosol] + Phosphatidylethanolamine (didodecanoyl, n-C12:0) [periplasm]
   Genes: WP_088650815.1 or WP_088650981.1 or WP_088651516.1 or WP_088652597.1

72. Phosphatidylethanolamine transport via ABC system (n-C14:0, periplasm) (PE140abcpp)
   ATP [cytosol] + H2O [cytosol] + Phosphatidylethanolamine (ditetradecanoyl, n-C14:0) [cytosol] => ADP [cytosol] + H+ [cytosol] + Phosphate [cytosol] + Phosphatidylethanolamine (ditetradecanoyl, n-C14:0) [periplasm]
   Genes: WP_088650815.1 or WP_088650981.1 or WP_088652597.1

73. Phosphatidylethanolamine transport via ABC system (n-C14:1, periplasm) (PE141abcpp)
   ATP [cytosol] + H2O [cytosol] + Phosphatidylethanolamine (ditetradec-7-enoyl, n-C14:1) [cytosol] => ADP [cytosol] + H+ [cytosol] + Phosphate [cytosol] + Phosphatidylethanolamine (ditetradec-7-enoyl, n-C14:1) [periplasm]
   Genes: WP_088650815.1 or WP_088650981.1 or WP_088652597.1

74. Phosphatidylethanolamine transport via ABC system (n-C16:0, periplasm) (PE160abcpp)
   ATP [cytosol] + H2O [cytosol] + Phosphatidylethanolamine (dihexadecanoyl, n-C16:0) [cytosol] => ADP [cytosol] + H+ [cytosol] + Phosphate [cytosol] + Phosphatidylethanolamine (dihexadecanoyl, n-C16:0) [periplasm]
   Genes: WP_088650815.1 or WP_088650981.1 or WP_088651516.1 or WP_088652597.1

75. Phosphatidylethanolamine transport via ABC system (n-C16:1, periplasm) (PE161abcpp)
   ATP [cytosol] + H2O [cytosol] + Phosphatidylethanolamine (dihexadec-9enoyl, n-C16:1) [cytosol] => ADP [cytosol] + H+ [cytosol] + Phosphate [cytosol] + Phosphatidylethanolamine (dihexadec-9enoyl, n-C16:1) [periplasm]
   Genes: WP_088650815.1 or WP_088650981.1 or WP_088651516.1 or WP_088652597.1

76. Phosphatidylethanolamine transport via ABC system (n-C18:0, periplasm) (PE180abcpp)
   ATP [cytosol] + H2O [cytosol] + Phosphatidylethanolamine (dioctadecanoyl, n-C18:0) [cytosol] => ADP [cytosol] + H+ [cytosol] + Phosphate [cytosol] + Phosphatidylethanolamine (dioctadecanoyl, n-C18:0) [periplasm]
   Genes: WP_088650815.1 or WP_088650981.1 or WP_088651516.1 or WP_088652597.1

77. Phosphatidylethanolamine transport via ABC system (n-C18:1, periplasm) (PE181abcpp)
   ATP [cytosol] + H2O [cytosol] + Phosphatidylethanolamine (dioctadec-11-enoyl, n-C18:1) [cytosol] => ADP [cytosol] + H+ [cytosol] + Phosphate [cytosol] + Phosphatidylethanolamine (dioctadec-11-enoyl, n-C18:1) [periplasm]
   Genes: WP_088650815.1 or WP_088650981.1 or WP_088651516.1 or WP_088652597.1

78. Phosphatidylglycerol transport via ABC system (n-C12:0, periplasm) (PG120abcpp)
   ATP [cytosol] + H2O [cytosol] + Phosphatidylglycerol (didodecanoyl, n-C12:0) [cytosol] => ADP [cytosol] + H+ [cytosol] + Phosphate [cytosol] + Phosphatidylglycerol (didodecanoyl, n-C12:0) [periplasm]
   Genes: WP_088650815.1 or WP_088650981.1 or WP_088652597.1

79. Phosphatidylglycerol transport via ABC system (n-C14:0, periplasm) (PG140abcpp)
   ATP [cytosol] + H2O [cytosol] + Phosphatidylglycerol (ditetradecanoyl, n-C14:0) [cytosol] => ADP [cytosol] + H+ [cytosol] + Phosphate [cytosol] + Phosphatidylglycerol (ditetradecanoyl, n-C14:0) [periplasm]
   Genes: WP_088650815.1 or WP_088650981.1 or WP_088652597.1

80. Phosphatidylglycerol transport via ABC system (n-C14:1, periplasm) (PG141abcpp)
   ATP [cytosol] + H2O [cytosol] + Phosphatidylglycerol (ditetradec-7-enoyl, n-C14:1) [cytosol] => ADP [cytosol] + H+ [cytosol] + Phosphate [cytosol] + Phosphatidylglycerol (ditetradec-7-enoyl, n-C14:1) [periplasm]
   Genes: WP_088650815.1 or WP_088650981.1 or WP_088652597.1

81. Phosphatidylglycerol transport via ABC system (n-C16:0, periplasm) (PG160abcpp)
   ATP [cytosol] + H2O [cytosol] + Phosphatidylglycerol (dihexadecanoyl, n-C16:0) [cytosol] => ADP [cytosol] + H+ [cytosol] + Phosphate [cytosol] + Phosphatidylglycerol (dihexadecanoyl, n-C16:0) [periplasm]
   Genes: WP_088650815.1 or WP_088650981.1 or WP_088652597.1

82. Phosphatidylglycerol transport via ABC system (n-C16:1, periplasm) (PG161abcpp)
   ATP [cytosol] + H2O [cytosol] + Phosphatidylglycerol (dihexadec-9-enoyl, n-C16:1) [cytosol] => ADP [cytosol] + H+ [cytosol] + Phosphate [cytosol] + Phosphatidylglycerol (dihexadec-9-enoyl, n-C16:1) [periplasm]
   Genes: WP_088650815.1 or WP_088650981.1 or WP_088652597.1

83. Phosphatidylglycerol transport via ABC system (n-C18:0, periplasm) (PG180abcpp)
   ATP [cytosol] + H2O [cytosol] + Phosphatidylglycerol (dioctadecanoyl, n-C18:0) [cytosol] => ADP [cytosol] + H+ [cytosol] + Phosphate [cytosol] + Phosphatidylglycerol (dioctadecanoyl, n-C18:0) [periplasm]
   Genes: WP_088650815.1 or WP_088650981.1 or WP_088652597.1

84. Phosphatidylglycerol transport via ABC system (n-C18:1, periplasm) (PG181abcpp)
   ATP [cytosol] + H2O [cytosol] + Phosphatidylglycerol (dioctadec-11-enoyl, n-C18:1) [cytosol] => ADP [cytosol] + H+ [cytosol] + Phosphate [cytosol] + Phosphatidylglycerol (dioctadec-11-enoyl, n-C18:1) [periplasm]
   Genes: WP_088650815.1 or WP_088650981.1 or WP_088652597.1

85. Phosphatidylglycerophosphate transport via ABC system (n-C12:0, periplasm) (PGP120abcpp)
   ATP [cytosol] + H2O [cytosol] + Phosphatidylglycerophosphate (didodecanoyl, n-C12:0) [cytosol] => ADP [cytosol] + H+ [cytosol] + Phosphate [cytosol] + Phosphatidylglycerophosphate (didodecanoyl, n-C12:0) [periplasm]
   Genes: WP_088650815.1 or WP_088650981.1 or WP_088651516.1 or WP_088652597.1

86. Phosphatidylglycerophosphate transport via ABC system (n-C14:0, periplasm) (PGP140abcpp)
   ATP [cytosol] + H2O [cytosol] + Phosphatidylglycerophosphate (ditetradecanoyl, n-C14:0) [cytosol] => ADP [cytosol] + H+ [cytosol] + Phosphate [cytosol] + Phosphatidylglycerophosphate (ditetradecanoyl, n-C14:0) [periplasm]
   Genes: WP_088650815.1 or WP_088650981.1 or WP_088652597.1

87. Phosphatidylglycerophosphate transport via ABC system (n-C14:1, periplasm) (PGP141abcpp)
   ATP [cytosol] + H2O [cytosol] + Phosphatidylglycerophosphate (ditetradec-7-enoyl, n-C14:1) [cytosol] => ADP [cytosol] + H+ [cytosol] + Phosphate [cytosol] + Phosphatidylglycerophosphate (ditetradec-7-enoyl, n-C14:1) [periplasm]
   Genes: WP_088650815.1 or WP_088650981.1 or WP_088652597.1

88. Phosphatidylglycerophosphate transport via ABC system (n-C16:0, periplasm) (PGP160abcpp)
   ATP [cytosol] + H2O [cytosol] + Phosphatidylglycerophosphate (dihexadecanoyl, n-C16:0) [cytosol] => ADP [cytosol] + H+ [cytosol] + Phosphate [cytosol] + Phosphatidylglycerophosphate (dihexadecanoyl, n-C16:0) [periplasm]
   Genes: WP_088650815.1 or WP_088650981.1 or WP_088651516.1 or WP_088652597.1

89. Phosphatidylglycerophosphate transport via ABC system (n-C16:1, periplasm) (PGP161abcpp)
   ATP [cytosol] + H2O [cytosol] + Phosphatidylglycerophosphate (dihexadec-9-enoyl, n-C16:1) [cytosol] => ADP [cytosol] + H+ [cytosol] + Phosphate [cytosol] + Phosphatidylglycerophosphate (dihexadec-9-enoyl, n-C16:1) [periplasm]
   Genes: WP_088650815.1 or WP_088650981.1 or WP_088651516.1 or WP_088652597.1

90. Phosphatidylglycerophosphate transport via ABC system (n-C18:0, periplasm) (PGP180abcpp)
   ATP [cytosol] + H2O [cytosol] + Phosphatidylglycerophosphate (dioctadecanoyl, n-C18:0) [cytosol] => ADP [cytosol] + H+ [cytosol] + Phosphate [cytosol] + Phosphatidylglycerophosphate (dioctadecanoyl, n-C18:0) [periplasm]
   Genes: WP_088650815.1 or WP_088650981.1 or WP_088651516.1 or WP_088652597.1

91. Phosphatidylglycerophosphate transport via ABC system (n-C18:1, periplasm) (PGP181abcpp)
   ATP [cytosol] + H2O [cytosol] + Phosphatidylglycerophosphate (dioctadec-11-enoyl, n-C18:1) [cytosol] => ADP [cytosol] + H+ [cytosol] + Phosphate [cytosol] + Phosphatidylglycerophosphate (dioctadec-11-enoyl, n-C18:1) [periplasm]
   Genes: WP_088650815.1 or WP_088650981.1 or WP_088651516.1 or WP_088652597.1

92. H+/Propionate symporter (periplasm) (PPAt2pp)
   H+ [periplasm] + Propionate (n-C3:0) [periplasm] => H+ [cytosol] + Propionate (n-C3:0) [cytosol]
   Genes: WP_088649266.1

93. Na+/Propionate symporter (periplasm) (PPAt4pp)
   Sodium [periplasm] + Propionate (n-C3:0) [periplasm] => Sodium [cytosol] + Propionate (n-C3:0) [cytosol]
   Genes: WP_088649266.1

94. L-proline transport via ABC system (periplasm) (PROabcpp)
   ATP [cytosol] + H2O [cytosol] + L-Proline [periplasm] => ADP [cytosol] + H+ [cytosol] + Phosphate [cytosol] + L-Proline [cytosol]
   Genes: (WP_088650689.1 and WP_088650690.1 and WP_088650692.1) or (WP_088650249.1 and WP_088650250.1 and WP_088650251.1 and WP_088650252.1)

95. L-Prolinylglycine (Pro-Gly) transport via ABC system (periplasm) (PROGLYabcpp)
   ATP [cytosol] + H2O [cytosol] + L-Prolinylglycine [periplasm] => ADP [cytosol] + H+ [cytosol] + Phosphate [cytosol] + L-Prolinylglycine [cytosol]
   Genes: (WP_088649623.1 and WP_088649714.1 and WP_088650371.1 and WP_088650372.1 and WP_088652618.1) or (WP_088649714.1 and WP_088649781.1 and WP_088650371.1 and WP_088650372.1 and WP_088652618.1) or (WP_088649714.1 and WP_088649781.1 and WP_088650371.1 and WP_088650546.1 and WP_088652618.1) or (WP_088649751.1 and WP_088649781.1 and WP_088649902.1 and WP_088650371.1 and WP_088652618.1) or (WP_088649751.1 and WP_088649781.1 and WP_088650371.1 and WP_088650372.1 and WP_088652618.1)

96. Putrescine transport via ABC system (periplasm) (PTRCabcpp), EC 3.6.3.31
   ATP [cytosol] + H2O [cytosol] + Putrescine [periplasm] => ADP [cytosol] + H+ [cytosol] + Phosphate [cytosol] + Putrescine [cytosol]
   Genes: WP_088648849.1 or (WP_088648845.1 and WP_088648846.1 and WP_088648848.1 and WP_088648849.1) or (WP_088649007.1 and WP_088649009.1 and WP_088649010.1 and WP_088649270.1) or (WP_088649058.1 and WP_088649059.1 and WP_088649060.1 and WP_088649061.1) or (WP_088649059.1 and WP_088649060.1 and WP_088649061.1 and WP_088649271.1) or (WP_088649059.1 and WP_088649060.1 and WP_088649063.1 and WP_088649271.1) or (WP_088651909.1 and WP_088651910.1 and WP_088651911.1 and WP_088651961.1)

97. Pyruvate reversible transport via proton symport (periplasm) (PYRt2rpp)
   H+ [periplasm] + Pyruvate [periplasm] <=> H+ [cytosol] + Pyruvate [cytosol]
   Genes: WP_088649266.1

98. Pyruvate transport via sodium symport (PYRt4pp)
   Sodium [periplasm] + Pyruvate [periplasm] => Sodium [cytosol] + Pyruvate [cytosol]
   Genes: WP_088649266.1

99. D-ribose transport via ABC system (periplasm) (RIBabcpp), EC 3.6.3.17
   ATP [cytosol] + H2O [cytosol] + D-Ribose [periplasm] => ADP [cytosol] + H+ [cytosol] + Phosphate [cytosol] + D-Ribose [cytosol]
   Genes: WP_088652023.1 or (WP_088650555.1 and WP_088650556.1 and WP_088650557.1) or (WP_088650555.1 and WP_088650556.1 and WP_088650557.1 and WP_088650558.1) or (WP_088650555.1 and WP_088650557.1 and WP_088650558.1 and WP_088651941.1)

100. Salmochelin S4 transport via ABC system periplasm (SALCHS4abcpp)
   ATP [cytosol] + H2O [cytosol] + Salmochelin-S4 [cytosol] => ADP [cytosol] + H+ [cytosol] + Phosphate [cytosol] + Salmochelin-S4 [periplasm]
   Genes: WP_088652598.1 or WP_088652875.1

101. Sulfite transport via ABC system (periplasm) (SO3abcpp)
   ATP [cytosol] + H2O [cytosol] + Sulfite [periplasm] => ADP [cytosol] + H+ [cytosol] + Phosphate [cytosol] + Sulfite [cytosol]
   Genes: WP_088650161.1 and WP_088650162.1 and WP_088650163.1 and WP_088650164.1

102. Spermidine transport via ABC system (periplasm) (SPMDabcpp), EC 3.6.3.31
   ATP [cytosol] + H2O [cytosol] + Spermidine [periplasm] => ADP [cytosol] + H+ [cytosol] + Phosphate [cytosol] + Spermidine [cytosol]
   Genes: (WP_088648845.1 and WP_088648846.1 and WP_088648848.1 and WP_088648849.1) or (WP_088649007.1 and WP_088649009.1 and WP_088649010.1 and WP_088649270.1) or (WP_088651909.1 and WP_088651910.1 and WP_088651911.1 and WP_088651961.1)

103. Taurine transport via ABC system (periplasm) (TAURabcpp), EC 3.6.3.36
   ATP [cytosol] + H2O [cytosol] + Taurine [periplasm] => ADP [cytosol] + H+ [cytosol] + Phosphate [cytosol] + Taurine [cytosol]
   Genes: WP_088650232.1 and WP_088650233.1 and WP_088650234.1

104. UHBZ1t LPAREN pp RPAREN (UHBZ1t_pp)
   H+ [periplasm] + 4-Hydroxybenzoate [periplasm] <=> 4-Hydroxybenzoate [cytosol] + H+ [cytosol]

105. Urea transport via facilitate diffusion (periplasm) (UREAtpp)
   Urea [periplasm] <=> Urea [cytosol]

106. L-valine transport via ABC system (periplasm) (VALabcpp)
   ATP [cytosol] + H2O [cytosol] + L-Valine [periplasm] => ADP [cytosol] + H+ [cytosol] + Phosphate [cytosol] + L-Valine [cytosol]
   Genes: (WP_088650249.1 and WP_088650250.1 and WP_088650251.1 and WP_088650252.1) or (WP_088647925.1 and WP_088647927.1 and WP_088648277.1 and WP_088648279.1 and WP_088649389.1) or (WP_088647925.1 and WP_088647927.1 and WP_088649389.1 and WP_088649391.1 and WP_088651924.1) or (WP_088647925.1 and WP_088648277.1 and WP_088648279.1 and WP_088648280.1 and WP_088649389.1) or (WP_088647925.1 and WP_088648277.1 and WP_088648280.1 and WP_088649389.1 and WP_088649391.1) or (WP_088649389.1 and WP_088651237.1 and WP_088651240.1 and WP_088651241.1 and WP_088652164.1)

107. Vanillinproton symport transport (VNLNpp)
   H+ [periplasm] + Vanillin [periplasm] <=> H+ [cytosol] + Vanillin [cytosol]
   Genes: WP_088649212.1

108. D-xylose transport via ABC system (periplasm) (XYLabcpp)
   ATP [cytosol] + H2O [cytosol] + D-Xylose [periplasm] => ADP [cytosol] + H+ [cytosol] + Phosphate [cytosol] + D-Xylose [cytosol]
   Genes: WP_088648205.1 and WP_088648346.1 and WP_088648347.1

109. L-arabinose transport via proton symport (periplasm) (ARBt2rpp)
   L-Arabinose [periplasm] + H+ [periplasm] <=> L-Arabinose [cytosol] + H+ [cytosol]

110. L-arabinose transport via proton antiport (periplasm) (ARBt3ipp)
   L-Arabinose [cytosol] + H+ [periplasm] => H+ [cytosol] + L-Arabinose [periplasm]
   Genes: WP_088647792.1

111. L-arginine transport via ABC system (periplasm) (ARGabcpp), EC 3.6.3.21
   ATP [cytosol] + H2O [cytosol] + L-Arginine [periplasm] => ADP [cytosol] + L-Arginine [cytosol] + H+ [cytosol] + Phosphate [cytosol]
   Genes: (WP_088649866.1 and WP_088652539.1) or (WP_088650249.1 and WP_088650250.1 and WP_088650251.1 and WP_088650252.1)

112. L-arginine transport out via proton antiport (cytoplasm to periplasm) (ARGt3pp)
   L-Arginine [cytosol] + H+ [periplasm] => H+ [cytosol] + L-Arginine [periplasm]
   Genes: WP_088650687.1

113. Arsenate reversible transport via symport (periplasm) (ASO4rt2rpp)
   H+ [periplasm] + Arsenate [periplasm] <=> Arsenate [cytosol] + H+ [cytosol]

114. Arsenate transporter via sodium antiport (periplasm) (ASO4t4pp)
   Arsenate [cytosol] + Sodium [periplasm] => Sodium [cytosol] + Arsenate [periplasm]
   Genes: WP_088651222.1

115. L-cysteine uptake via ABC system (periplasm) (CYSabcpp), EC 3.6.3.21
   ATP [cytosol] + H2O [cytosol] + L-Cysteine [periplasm] => ADP [cytosol] + L-Cysteine [cytosol] + H+ [cytosol] + Phosphate [cytosol]
   Genes: WP_088652538.1 and WP_088652539.1 and WP_088652540.1

116. L-cysteine export via facilitated transport (CYStpp)
   L-Cysteine [cytosol] => L-Cysteine [periplasm]
   Genes: WP_088650135.1

117. Glutathione export via ABC system (cytoplasm to periplasm) (GTHRDabc2pp)
   ATP [cytosol] + Reduced glutathione [cytosol] + H2O [cytosol] => ADP [cytosol] + H+ [cytosol] + Phosphate [cytosol] + Reduced glutathione [periplasm]
   Genes: WP_088649207.1

118. Reduced glutathione via ABC system (periplasm) (GTHRDabcpp)
   ATP [cytosol] + H2O [cytosol] + Reduced glutathione [periplasm] => ADP [cytosol] + Reduced glutathione [cytosol] + H+ [cytosol] + Phosphate [cytosol]
   Genes: (WP_088649714.1 and WP_088649752.1 and WP_088650371.1 and WP_088651542.1) or (WP_088649714.1 and WP_088649752.1 and WP_088651431.1 and WP_088651542.1) or (WP_088649751.1 and WP_088649752.1 and WP_088650371.1 and WP_088651542.1) or (WP_088649751.1 and WP_088650371.1 and WP_088651542.1 and WP_088652614.1)

119. Indole transport via proton symport, irreversible (periplasm) (INDOLEt2pp)
   H+ [cytosol] + Indole [cytosol] => H+ [periplasm] + Indole [periplasm]
   Genes: WP_088652629.1 or (WP_088652128.1 and WP_088652630.1) or (WP_088650756.1 and WP_088652128.1 and WP_088652630.1)

120. Indole transport via proton symport, reversible (periplasm) (INDOLEt2rpp)
   H+ [periplasm] + Indole [periplasm] <=> H+ [cytosol] + Indole [cytosol]

121. L-lysine transport via ABC system (periplasm) (LYSabcpp), EC 3.6.3.21
   ATP [cytosol] + H2O [cytosol] + L-Lysine [periplasm] => ADP [cytosol] + H+ [cytosol] + L-Lysine [cytosol] + Phosphate [cytosol]
   Genes: WP_088649866.1 and WP_088652539.1

122. L-lysine transport out via proton antiport (cytoplasm to periplasm) (LYSt3pp)
   L-Lysine [cytosol] + H+ [periplasm] => H+ [cytosol] + L-Lysine [periplasm]
   Genes: WP_088650687.1 or WP_088651305.1

123. Melibiose transport in via symport (periplasm) (MELIBt2pp)
   H+ [periplasm] + Melibiose [periplasm] => H+ [cytosol] + Melibiose [cytosol]

124. Melibiose transport in via antiport (periplasm) (MELIBt3ipp)
   Melibiose [cytosol] + H+ [periplasm] => H+ [cytosol] + Melibiose [periplasm]
   Genes: WP_088647792.1